Glycine and Serine Metabolism in Planobispora rosea ATCC 53733
Subsystem of EMBL GEMs Planobispora rosea ATCC 53733, a genome-scale metabolic model of Planobispora rosea ATCC 53733. It holds 9 reactions and 15 genes.
The model file names no subsystems; reactions are grouped by the subsystem or pathway that their identifiers have in BiGG, VMH, KEGG or MetaCyc, so a group may be only a fragment of its pathway.

- Nicotinamide adenine dinucleotide phosphate + D-Serine <-> 2-Aminomalonate semialdehyde + H+ + Nicotinamide adenine dinucleotide phosphate - reduced in the cytosol. D-serine dehydrogenase, encoded by WP_068921066.1.
- Nicotinamide adenine dinucleotide phosphate + L-Serine <-> 2-Aminomalonate semialdehyde + H+ + Nicotinamide adenine dinucleotide phosphate - reduced in the cytosol. L-serine dehydrogenase (EC 1.1.1.276), encoded by WP_068921066.1.
- 3-Phospho-D-glycerate + Nicotinamide adenine dinucleotide -> 3-Phosphohydroxypyruvate + H+ + Nicotinamide adenine dinucleotide - reduced in the cytosol. Phosphoglycerate dehydrogenase (EC 1.1.1.95), encoded by WP_068920930.1 or WP_068926551.1.
- 3-Phosphohydroxypyruvate + L-Glutamate -> 2-Oxoglutarate + O-Phospho-L-serine in the cytosol. Phosphoserine transaminase (EC 2.6.1.52), encoded by WP_068921104.1.
- H2O + O-Phospho-L-serine -> Phosphate + L-Serine in the cytosol. Phosphoserine phosphatase (L-serine) (EC 3.1.3.3), encoded by WP_068920703.1 or WP_068920748.1 or WP_068927252.1.
- L-Serine + 5,6,7,8-Tetrahydrofolate <-> Glycine + H2O + 5,10-Methylenetetrahydrofolate in the cytosol. Glycine hydroxymethyltransferase, reversible (EC 2.1.2.1), encoded by WP_068921640.1 or WP_068924807.1 or WP_068925733.1.
- Acetyl-CoA + Glycine <-> L-2-Amino-3-oxobutanoate + Coenzyme A in the cytosol. Glycine C-acetyltransferase (EC 2.3.1.37), encoded by WP_068927647.1.
- L-Serine -> Ammonium + Pyruvate in the cytosol. L-serine deaminase (EC 4.3.1.19), encoded by WP_068921712.1 or WP_068922497.1.
- Nicotinamide adenine dinucleotide + L-Threonine -> L-2-Amino-3-oxobutanoate + H+ + Nicotinamide adenine dinucleotide - reduced in the cytosol. L-threonine dehydrogenase (EC 1.1.1.103), encoded by WP_068924162.1 or WP_068927645.1.